Clusters of the STRING functional association network
Organism: Eucalyptus grandis
Each line gives the genes, then the name.

EUGRSUZ_K02421, EUGRSUZ_H04133, EUGRSUZ_H04134, EUGRSUZ_F03431, EUGRSUZ_B01820, EUGRSUZ_A01109 -> Saposin-like, and Napin/ 2S seed storage protein/Conglutin
EUGRSUZ_K00478, EUGRSUZ_H03603, EUGRSUZ_F03990, EUGRSUZ_B00503, EUGRSUZ_B00542 -> Serine incorporator (Serinc), and Lipid binding protein BPI/LBP
EUGRSUZ_J00323, EUGRSUZ_J02172, EUGRSUZ_H01629, EUGRSUZ_G02623, EUGRSUZ_A01813 -> Ferredoxin thioredoxin reductase, alpha chain, and Thioredoxin
EUGRSUZ_L01547, EUGRSUZ_L02059, EUGRSUZ_L01608, EUGRSUZ_J00381, EUGRSUZ_J00369, EUGRSUZ_J00375, A0A059ABC2, EUGRSUZ_J02128, EUGRSUZ_I00690, EUGRSUZ_I01033, A0A059AMJ5, EUGRSUZ_I01040, EUGRSUZ_I01035, EUGRSUZ_G01195, EUGRSUZ_G01192, EUGRSUZ_G01116, EUGRSUZ_G01114, EUGRSUZ_G01118, EUGRSUZ_G01113, EUGRSUZ_G01232, EUGRSUZ_G02536, EUGRSUZ_G02538, EUGRSUZ_G02873, EUGRSUZ_G03292, EUGRSUZ_G03295, EUGRSUZ_G03286, EUGRSUZ_G03291, EUGRSUZ_G03299, EUGRSUZ_G03290, EUGRSUZ_G03296, EUGRSUZ_F02236, EUGRSUZ_C00146, EUGRSUZ_C00147, EUGRSUZ_C02185, EUGRSUZ_A02209, EUGRSUZ_A02212, EUGRSUZ_A02215, EUGRSUZ_A02221, EUGRSUZ_A02214 -> Serine carboxypeptidase
EUGRSUZ_L02059, EUGRSUZ_J00381, EUGRSUZ_J00369, EUGRSUZ_J00375, A0A059ABC2, EUGRSUZ_J02128, EUGRSUZ_I00690, EUGRSUZ_I01033, A0A059AMJ5, EUGRSUZ_I01040, EUGRSUZ_I01035, EUGRSUZ_G01195, EUGRSUZ_G01192, EUGRSUZ_G01116, EUGRSUZ_G01114, EUGRSUZ_G01113, EUGRSUZ_G01232, EUGRSUZ_G02536, EUGRSUZ_G02538, EUGRSUZ_G02873, EUGRSUZ_G03292, EUGRSUZ_G03295, EUGRSUZ_G03286, EUGRSUZ_G03291, EUGRSUZ_G03299, EUGRSUZ_G03290, EUGRSUZ_G03296, EUGRSUZ_F02236, EUGRSUZ_C00146, EUGRSUZ_C00147, EUGRSUZ_A02209, EUGRSUZ_A02215, EUGRSUZ_A02221 -> Serine carboxypeptidase
EUGRSUZ_J00381, EUGRSUZ_J00369, EUGRSUZ_J00375, A0A059ABC2, EUGRSUZ_J02128, EUGRSUZ_I00690, EUGRSUZ_I01033, A0A059AMJ5, EUGRSUZ_I01035, EUGRSUZ_G01195, EUGRSUZ_G01192, EUGRSUZ_G01116, EUGRSUZ_G01114, EUGRSUZ_G01113, EUGRSUZ_G01232, EUGRSUZ_G02536, EUGRSUZ_G02538, EUGRSUZ_G02873, EUGRSUZ_G03292, EUGRSUZ_G03295, EUGRSUZ_G03286, EUGRSUZ_G03291, EUGRSUZ_G03299, EUGRSUZ_G03290, EUGRSUZ_G03296, EUGRSUZ_F02236, EUGRSUZ_C00147, EUGRSUZ_A02221 -> Serine carboxypeptidase
EUGRSUZ_J00369, EUGRSUZ_J00375, EUGRSUZ_J02128, EUGRSUZ_I00690, A0A059AMJ5, EUGRSUZ_I01035, EUGRSUZ_G01116, EUGRSUZ_G01114, EUGRSUZ_G01113, EUGRSUZ_G01232, EUGRSUZ_G02536, EUGRSUZ_G02538, EUGRSUZ_G02873, EUGRSUZ_G03295, EUGRSUZ_G03299, EUGRSUZ_G03290, EUGRSUZ_G03296, EUGRSUZ_F02236, EUGRSUZ_C00147, EUGRSUZ_A02221 -> Serine carboxypeptidase
EUGRSUZ_J00369, EUGRSUZ_J00375, EUGRSUZ_J02128, EUGRSUZ_G01116, EUGRSUZ_G01114, EUGRSUZ_G01113, EUGRSUZ_G01232, EUGRSUZ_G02536, EUGRSUZ_G03295, EUGRSUZ_G03299, EUGRSUZ_F02236 -> Serine carboxypeptidase
EUGRSUZ_J00375, EUGRSUZ_J02128, EUGRSUZ_G01116, EUGRSUZ_G01113, EUGRSUZ_G01232, EUGRSUZ_G03299 -> Serine carboxypeptidase
EUGRSUZ_I00690, EUGRSUZ_G02538, EUGRSUZ_G02873, EUGRSUZ_G03290, EUGRSUZ_C00147 -> Serine carboxypeptidases, histidine active site
A0A059ABC2, EUGRSUZ_G01195, EUGRSUZ_G01192, EUGRSUZ_G03292, EUGRSUZ_G03286 -> Serine carboxypeptidase
A0A058ZSN3, A0A058ZSP2, EUGRSUZ_K02899, EUGRSUZ_J00372, A0A059AAD1, A0A059ABC6, EUGRSUZ_I01038, A0A059AMJ0, A0A059AMK4, EUGRSUZ_I01034, A0A059ANU3, EUGRSUZ_H01396, EUGRSUZ_H01398, EUGRSUZ_H01623, EUGRSUZ_H01627, EUGRSUZ_H01397, EUGRSUZ_H01401, EUGRSUZ_H04078, EUGRSUZ_H04079, EUGRSUZ_G00901, EUGRSUZ_G01229, EUGRSUZ_G01115, EUGRSUZ_G01202, EUGRSUZ_G01117, EUGRSUZ_G02537, A0A059BIS8, A0A059BJ00, A0A059BJ35, EUGRSUZ_F00022, A0A059BK20, EUGRSUZ_D00674, EUGRSUZ_C00253, EUGRSUZ_C00333, EUGRSUZ_C01655, EUGRSUZ_C02352, EUGRSUZ_A02493 -> Serine carboxypeptidase
A0A058ZSN3, A0A058ZSP2, EUGRSUZ_K02899, EUGRSUZ_J00372, A0A059AAD1, A0A059ABC6, EUGRSUZ_I01038, A0A059AMJ0, A0A059AMK4, A0A059ANU3, EUGRSUZ_H01396, EUGRSUZ_H01623, EUGRSUZ_H01397, EUGRSUZ_H01401, EUGRSUZ_H04079, EUGRSUZ_G00901, EUGRSUZ_G01229, EUGRSUZ_G01115, EUGRSUZ_G01202, EUGRSUZ_G01117, EUGRSUZ_G02537, A0A059BIS8, A0A059BJ00, A0A059BJ35, A0A059BK20, EUGRSUZ_D00674, EUGRSUZ_C00253, EUGRSUZ_C00333, EUGRSUZ_C01655, EUGRSUZ_C02352 -> Serine carboxypeptidase
A0A058ZSN3, A0A058ZSP2, EUGRSUZ_K02899, A0A059AAD1, A0A059ABC6, EUGRSUZ_I01038, A0A059AMJ0, A0A059AMK4, A0A059ANU3, EUGRSUZ_H01396, EUGRSUZ_H01623, EUGRSUZ_H01397, EUGRSUZ_H01401, EUGRSUZ_G00901, EUGRSUZ_G01229, EUGRSUZ_G01115, EUGRSUZ_G01117, EUGRSUZ_G02537, A0A059BIS8, A0A059BJ35, EUGRSUZ_C00253, EUGRSUZ_C00333, EUGRSUZ_C01655 -> Serine carboxypeptidase
EUGRSUZ_K02899, A0A059AAD1, A0A059ABC6, EUGRSUZ_I01038, A0A059AMJ0, A0A059AMK4, EUGRSUZ_G00901, EUGRSUZ_G01229, EUGRSUZ_G01115, EUGRSUZ_G01117, EUGRSUZ_G02537, A0A059BJ35, EUGRSUZ_C00253, EUGRSUZ_C00333 -> Serine carboxypeptidase
EUGRSUZ_K02899, A0A059AAD1, A0A059ABC6, EUGRSUZ_I01038, EUGRSUZ_G01115, EUGRSUZ_G02537, A0A059BJ35 -> Serine carboxypeptidase
EUGRSUZ_K00732, EUGRSUZ_K03531, EUGRSUZ_J00949, EUGRSUZ_H00217, EUGRSUZ_H03284, EUGRSUZ_G02827, EUGRSUZ_F03033, EUGRSUZ_F03031, EUGRSUZ_F03193, EUGRSUZ_F04345, EUGRSUZ_D00278, EUGRSUZ_C02238, EUGRSUZ_B00341, EUGRSUZ_B01429, EUGRSUZ_B02496, EUGRSUZ_B03480, EUGRSUZ_B03570, EUGRSUZ_A00106, EUGRSUZ_A00285 -> Protein disulfide isomerase activity, and Calreticulin family
A0A059AMJ0, A0A059AMK4, EUGRSUZ_G00901, EUGRSUZ_G01229, EUGRSUZ_C00253, EUGRSUZ_C00333 -> Serine carboxypeptidase
EUGRSUZ_J00949, EUGRSUZ_H00217, EUGRSUZ_H03284, EUGRSUZ_G02827, EUGRSUZ_F04345, EUGRSUZ_C02238, EUGRSUZ_B00341, EUGRSUZ_B01429, EUGRSUZ_B03480, EUGRSUZ_B03570, EUGRSUZ_A00106 -> Mixed, incl. Calreticulin family, and Protein demannosylation
A0A058ZSN3, A0A058ZSP2, EUGRSUZ_H01396, EUGRSUZ_H01623, EUGRSUZ_H01397, EUGRSUZ_H01401, EUGRSUZ_C01655 -> Serine carboxypeptidase
EUGRSUZ_H00217, EUGRSUZ_F04345, EUGRSUZ_B00341, EUGRSUZ_B01429, EUGRSUZ_B03480, EUGRSUZ_B03570 -> Protein demannosylation, and Calreticulin family
EUGRSUZ_I01034, EUGRSUZ_H01398, EUGRSUZ_H01627, EUGRSUZ_H04078, EUGRSUZ_F00022, EUGRSUZ_A02493 -> Carboxypeptidase, and Serine carboxypeptidases, histidine active site
EUGRSUZ_K01331, EUGRSUZ_J00874, EUGRSUZ_J01176, EUGRSUZ_J01381, EUGRSUZ_J02399, EUGRSUZ_J03079, EUGRSUZ_I01402, EUGRSUZ_G02184, EUGRSUZ_G02608, EUGRSUZ_F00762, EUGRSUZ_A02601 -> Mostly uncharacterized, incl. Peptidase S9A, N-terminal domain, and RING domain-containing protein NIP1/2-like
EUGRSUZ_J01381, EUGRSUZ_J02399, EUGRSUZ_J03079, EUGRSUZ_G02608, EUGRSUZ_A02601 -> Mixed, incl. Peptidase S9A, N-terminal domain, and Eukaryotic aspartyl protease
EUGRSUZ_K00049, EUGRSUZ_K00459, EUGRSUZ_K00062, A0A059AAJ7, EUGRSUZ_J01630, EUGRSUZ_J02273, EUGRSUZ_I01266, EUGRSUZ_I01967, EUGRSUZ_I01962, EUGRSUZ_I01964, EUGRSUZ_I01970, EUGRSUZ_I02478, EUGRSUZ_H00686, EUGRSUZ_G00446, EUGRSUZ_G01687, EUGRSUZ_G01689, EUGRSUZ_G02190, EUGRSUZ_G02348, EUGRSUZ_G02497, EUGRSUZ_G02498, EUGRSUZ_G02499, EUGRSUZ_D00017, EUGRSUZ_D00972, EUGRSUZ_D02570, EUGRSUZ_C00127, EUGRSUZ_C03984, EUGRSUZ_B02574, EUGRSUZ_B02562, EUGRSUZ_B02660, EUGRSUZ_B03203, EUGRSUZ_B03356, EUGRSUZ_A00975, EUGRSUZ_A02168, EUGRSUZ_A02167 -> Mixed, incl. EXS family, and Ribonuclease T2-like
A0A059AAJ7, EUGRSUZ_I01967, EUGRSUZ_I01962, EUGRSUZ_I01964, EUGRSUZ_I01970, EUGRSUZ_H00686, EUGRSUZ_G02190, EUGRSUZ_G02348, EUGRSUZ_G02497, EUGRSUZ_G02498, EUGRSUZ_G02499, EUGRSUZ_B02574, EUGRSUZ_B02562, EUGRSUZ_B02660, EUGRSUZ_B03203, EUGRSUZ_B03356 -> Mixed, incl. Ribonuclease T2-like, and EXS family
EUGRSUZ_I01962, EUGRSUZ_H00686, EUGRSUZ_G02190, EUGRSUZ_G02348, EUGRSUZ_G02497, EUGRSUZ_G02499, EUGRSUZ_B02574, EUGRSUZ_B02562, EUGRSUZ_B02660, EUGRSUZ_B03356 -> Mixed, incl. Ribonuclease T2-like, and Peptidase M10A, cysteine switch, zinc binding site
EUGRSUZ_G02190, EUGRSUZ_B02574, EUGRSUZ_B02562, EUGRSUZ_B02660, EUGRSUZ_B03356 -> Mixed, incl. Peptidase M10A, cysteine switch, zinc binding site, and Transcription factor IBH1-like
EUGRSUZ_K00049, EUGRSUZ_K00459, EUGRSUZ_K00062, EUGRSUZ_J01630, EUGRSUZ_J02273, EUGRSUZ_I01266, EUGRSUZ_I02478, EUGRSUZ_G00446, EUGRSUZ_G01687, EUGRSUZ_G01689, EUGRSUZ_D00017, EUGRSUZ_D02570, EUGRSUZ_C03984, EUGRSUZ_A00975, EUGRSUZ_A02168, EUGRSUZ_A02167 -> Mixed, incl. PQ-loop repeat, and Protein of unknown function DUF599
EUGRSUZ_J01630, EUGRSUZ_J02273, EUGRSUZ_I02478, EUGRSUZ_A02168, EUGRSUZ_A02167 -> PQ-loop repeat
EUGRSUZ_K00062, EUGRSUZ_D00017, EUGRSUZ_D02570, EUGRSUZ_C03984, EUGRSUZ_A00975 -> Mixed, incl. Amidase, carbamoylase-type, and Uncharacterised protein family UPF0114
EUGRSUZ_L02006, EUGRSUZ_L01054, EUGRSUZ_L00252, EUGRSUZ_K00408, EUGRSUZ_K01171, EUGRSUZ_K03113, EUGRSUZ_J00225, EUGRSUZ_J01144, EUGRSUZ_J00767, EUGRSUZ_I02779, EUGRSUZ_H00367, EUGRSUZ_H00847, EUGRSUZ_H02406, EUGRSUZ_H02007, EUGRSUZ_H02095, EUGRSUZ_H04483, EUGRSUZ_G02991, EUGRSUZ_G03237, EUGRSUZ_F01163, EUGRSUZ_F01851, EUGRSUZ_F01986, EUGRSUZ_F02579, EUGRSUZ_F03124, EUGRSUZ_F03123, EUGRSUZ_F03650, EUGRSUZ_F04240, EUGRSUZ_E00031, EUGRSUZ_E00256, EUGRSUZ_E01033, EUGRSUZ_E01539, EUGRSUZ_E01542, EUGRSUZ_E01544, A0A059CCW6, EUGRSUZ_D00248, EUGRSUZ_D00602, EUGRSUZ_D00603, EUGRSUZ_D01431, EUGRSUZ_C02287, EUGRSUZ_C02836, EUGRSUZ_C03020, EUGRSUZ_C03304, EUGRSUZ_B03471, EUGRSUZ_B03688, EUGRSUZ_A00096, EUGRSUZ_A00807, EUGRSUZ_A01437, EUGRSUZ_A01283, EUGRSUZ_A01507, EUGRSUZ_A01438, EUGRSUZ_A02037 -> Mixed, incl. Yippee family, and C-terminal to LisH motif.
EUGRSUZ_L02006, EUGRSUZ_L01054, EUGRSUZ_L00252, EUGRSUZ_K00408, EUGRSUZ_K01171, EUGRSUZ_K03113, EUGRSUZ_J00225, EUGRSUZ_J01144, EUGRSUZ_J00767, EUGRSUZ_H00367, EUGRSUZ_H00847, EUGRSUZ_H02406, EUGRSUZ_H02007, EUGRSUZ_H04483, EUGRSUZ_G02991, EUGRSUZ_G03237, EUGRSUZ_F01163, EUGRSUZ_F01851, EUGRSUZ_F01986, EUGRSUZ_F02579, EUGRSUZ_F04240, EUGRSUZ_E00031, EUGRSUZ_E00256, EUGRSUZ_E01033, EUGRSUZ_E01539, EUGRSUZ_E01542, EUGRSUZ_E01544, A0A059CCW6, EUGRSUZ_D00248, EUGRSUZ_D00602, EUGRSUZ_D00603, EUGRSUZ_D01431, EUGRSUZ_C02287, EUGRSUZ_C03304, EUGRSUZ_B03471, EUGRSUZ_A00096, EUGRSUZ_A01437, EUGRSUZ_A01283, EUGRSUZ_A01507, EUGRSUZ_A01438, EUGRSUZ_A02037 -> Mixed, incl. Yippee family, and C-terminal to LisH motif.
EUGRSUZ_L02006, EUGRSUZ_L01054, EUGRSUZ_K00408, EUGRSUZ_K03113, EUGRSUZ_J00225, EUGRSUZ_J01144, EUGRSUZ_J00767, EUGRSUZ_H00847, EUGRSUZ_H02406, EUGRSUZ_H02007, EUGRSUZ_F01163, EUGRSUZ_F01851, EUGRSUZ_F02579, EUGRSUZ_E00031, EUGRSUZ_E01033, A0A059CCW6, EUGRSUZ_D00602, EUGRSUZ_D00603, EUGRSUZ_A01283, EUGRSUZ_A02037 -> Yippee family, and CTLH/CRA C-terminal to LisH motif domain
EUGRSUZ_L02006, EUGRSUZ_L01054, EUGRSUZ_K03113, EUGRSUZ_J00225, EUGRSUZ_J01144, EUGRSUZ_J00767, EUGRSUZ_H00847, EUGRSUZ_H02406, EUGRSUZ_H02007, EUGRSUZ_F01163, EUGRSUZ_F01851, EUGRSUZ_F02579, EUGRSUZ_D00603, EUGRSUZ_A01283, EUGRSUZ_A02037 -> Mixed, incl. CTLH/CRA C-terminal to LisH motif domain, and Protein FAR-RED ELONGATED HYPOCOTYL 1
EUGRSUZ_L02006, EUGRSUZ_K03113, EUGRSUZ_J01144, EUGRSUZ_J00767, EUGRSUZ_H02406, EUGRSUZ_H02007, EUGRSUZ_F01851, EUGRSUZ_F02579, EUGRSUZ_A01283, EUGRSUZ_A02037 -> CTLH/CRA C-terminal to LisH motif domain, and Protein FAR-RED ELONGATED HYPOCOTYL 1
EUGRSUZ_L02006, EUGRSUZ_J01144, EUGRSUZ_J00767, EUGRSUZ_H02406, EUGRSUZ_F02579 -> CRA domain
EUGRSUZ_L00252, EUGRSUZ_H00367, EUGRSUZ_H04483, EUGRSUZ_G02991, EUGRSUZ_G03237, EUGRSUZ_F04240, EUGRSUZ_E00256, EUGRSUZ_E01539, EUGRSUZ_E01542, EUGRSUZ_E01544, EUGRSUZ_D00248, EUGRSUZ_C02287, EUGRSUZ_B03471, EUGRSUZ_A00096, EUGRSUZ_A01507 -> Mixed, incl. Yip1 domain, and Yos1-like
EUGRSUZ_L00252, EUGRSUZ_H00367, EUGRSUZ_H04483, EUGRSUZ_G02991, EUGRSUZ_F04240, EUGRSUZ_E00256, EUGRSUZ_E01544, EUGRSUZ_C02287, EUGRSUZ_A00096, EUGRSUZ_A01507 -> Yip1 domain, and Yif1 family
EUGRSUZ_K00732, EUGRSUZ_F03031, EUGRSUZ_F03193, EUGRSUZ_D00278, EUGRSUZ_B02496 -> Thioredoxin-like domain, and ERO1-like superfamily
